Dimethylallyl diphosphate biosynthesis in Thalassobaculum litoreum DSM 18839

Class: Isoprenoid biosynthesis. Proteins placed by automatic annotation (unreviewed entries).

Sub-pathway: dimethylallyl diphosphate from (2E)-4-hydroxy-3-methylbutenyl diphosphate
Step 1 of 1: 4-hydroxy-3-methylbut-2-enyl diphosphate reductase (EC 1.17.7.4). Genes: ispH (SAMN05660686_01188, A0A8G2BFY1)
  isopentenyl diphosphate + 2 oxidized [2Fe-2S]-[ferredoxin] + H2O = (2E)-4-hydroxy-3-methylbut-2-enyl diphosphate + 2 reduced [2Fe-2S]-[ferredoxin] + 2 H(+) [RHEA:24488]
  dimethylallyl diphosphate + 2 oxidized [2Fe-2S]-[ferredoxin] + H2O = (2E)-4-hydroxy-3-methylbut-2-enyl diphosphate + 2 reduced [2Fe-2S]-[ferredoxin] + 2 H(+) [RHEA:24825]

Sub-pathway: dimethylallyl diphosphate from isopentenyl diphosphate
Step 1 of 1: isopentenyl-diphosphate Delta-isomerase (EC 5.3.3.2). Genes: idi (SAMN05660686_00813, A0A8G2BGI8)
  isopentenyl diphosphate = dimethylallyl diphosphate [RHEA:23284]
